Organism: Effusibacillus dendaii. Proteins placed by automatic annotation (unreviewed entries).

Sub-pathway: iminoaspartate from L-aspartate (oxidase route)
Step 1 of 1: L-aspartate oxidase (EC 1.4.3.16). Genes: skT53_13780 (A0A7I8D8B8), nadB (skT53_13240, A0A7I8DBK2)
  L-aspartate + O2 = iminosuccinate + H2O2 [RHEA:25876]

Sub-pathway: nicotinate D-ribonucleotide from nicotinate
Step 1 of 1: nicotinate phosphoribosyltransferase (EC 6.3.4.21). Genes: skT53_30300 (A0A7I8DD69)
  5-phospho-alpha-D-ribose 1-diphosphate + nicotinate + ATP + H2O = nicotinate beta-D-ribonucleotide + ADP + phosphate + diphosphate [RHEA:36163]

Sub-pathway: quinolinate from iminoaspartate
Step 1 of 1: quinolinate synthase (EC 2.5.1.72). Genes: nadA (skT53_13260, A0A7I8DEK0)
  iminosuccinate + dihydroxyacetone phosphate = quinolinate + phosphate + 2 H2O + H(+) [RHEA:25888]

Sub-pathway: nicotinate D-ribonucleotide from quinolinate
Step 1 of 1: nicotinate-nucleotide diphosphorylase (carboxylating) (EC 2.4.2.19). Genes: nadC (skT53_13250, A0A7I8DCT3), skT53_23710 (A0A7I8DEW1)
  nicotinate beta-D-ribonucleotide + CO2 + diphosphate = quinolinate + 5-phospho-alpha-D-ribose 1-diphosphate + 2 H(+) [RHEA:12733]

Sub-pathway: deamido-NAD(+) from nicotinate D-ribonucleotide
Step 1 of 1: nicotinate-nucleotide adenylyltransferase (EC 2.7.7.18). Genes: nadD (skT53_35440, A0A7I8DHR8)
  nicotinate beta-D-ribonucleotide + ATP + H(+) = deamido-NAD(+) + diphosphate [RHEA:22860]

Sub-pathway: NAD(+) from deamido-NAD(+) (ammonia route)
Step 1 of 1: NAD(+) synthase (EC 6.3.1.5). Genes: nadE (skT53_31030, A0A7I8DD46)
  deamido-NAD(+) + NH4(+) + ATP = AMP + diphosphate + NAD(+) + H(+) [RHEA:21188]

Pathway: NAD(+) biosynthesis (cofactor biosynthesis) in Effusibacillus dendaii.
